One subsystem of AGORA2 Acinetobacter nosocomialis WC 487, a genome-scale metabolic model of Acinetobacter nosocomialis WC 487, version 2.01: 3 reactions and 3 genes.

- 6,7-dihydrobiopterin + H+ + NADH -> NAD+ + 5,6,7,8-tetrahydrobiopterin in the cytosol. 6, 7-Dihydropteridine Reductase (EC 1.5.1.34), encoded by Acinetobacter_nosocomialis_WC_487__.RAST.CDS.1009 or Acinetobacter_nosocomialis_WC_487__.RAST.CDS.1544.
- GTP + H2O -> 7,8-dihydroneopterin 3-triphosphate(4-) + Formate + H+ in the cytosol. GTP Cyclohydrolase I (EC 3.5.4.16), encoded by 903917.3.418_1.peg.
- 6,7-dihydrobiopterin + H+ + NADPH -> NADP+ + 5,6,7,8-tetrahydrobiopterin in the cytosol. NADPH:6, 7-Dihydropteridine Oxidoreductase Ec:1.5.1.34, encoded by Acinetobacter_nosocomialis_WC_487__.RAST.CDS.1544 or Acinetobacter_nosocomialis_WC_487__.RAST.CDS.1009.

Genes: Acinetobacter_nosocomialis_WC_487__.RAST.CDS.1009, Acinetobacter_nosocomialis_WC_487__.RAST.CDS.1544, 903917.3.418_1.peg

Subsystem: Tetrahydrobiopterin metabolism